Thiamine metabolism in unclassified Clostridiales (metagenomic species pangenome msp_0323)
Subsystem of Gut microbiome atlas model msp_0323, a genome-scale metabolic model of unclassified Clostridiales (metagenomic species pangenome msp_0323). It holds 10 reactions.
The model file names no subsystems; reactions are grouped by the subsystem or pathway that their identifiers have in BiGG, VMH, KEGG or MetaCyc, so a group may be only a fragment of its pathway.

reaction | equation | compartment | EC | gene rule | PMID
rxn02484: ATP:4-amino-5-hydroxymethyl-2-methylpyrimidine 5-phosphotransferase | ATP + Toxopyrimidine => ADP + 4-Amino-5-phosphomethyl-2-methylpyrimidine | cytosol | 2.7.1.49 | - | -
rxn03108: ATP:4-amino-2-methyl-5-phosphomethylpyrimidine phosphotransferase | ATP + 4-Amino-5-phosphomethyl-2-methylpyrimidine <=> ADP + 4-Amino-2-methyl-5-diphosphomethylpyrimidine | cytosol | 2.7.4.7 | - | -
rxn02305: 2-Methyl-4-amino-5-hydroxymethylpyrimidine-diphosphate:4-methyl-5- | H+ + 4-Methyl-5--2-phosphoethyl-thiazole + 4-Amino-2-methyl-5-diphosphomethylpyrimidine <=> PPi + Thiamine phosphate | cytosol | 2.5.1.3 | - | -
rxn01539: thiamin phosphatase, extracellular | H2O + Thiamine phosphate => Phosphate + H+ + Thiamin | cytosol | 3.1.3.-, 3.1.3.2 | - | -
rxn00440: ATP:thiamin pyrophosphotransferase | ATP + Thiamin => AMP + TPP | cytosol | 2.7.6.2 | - | -
rxn00436: Thiamin diphosphate phosphohydrolase | H2O + TPP => Phosphate + H+ + Thiamine phosphate | cytosol | 3.6.1.15 | - | -
rxn00437: ATP:thiamin pyrophosphotransferase | ATP + TPP <=> ADP + Thiamin triphosphate | cytosol | 2.7.4.15, 2.7.6.2 | - | -
rxn03075: ATP:4-methyl-5-(2-hydroxyethyl)-thiazole 2-phosphotransferase | ATP + 4-Methyl-5--2-hydroxyethyl-thiazole => ADP + 4-Methyl-5--2-phosphoethyl-thiazole | cytosol | 2.7.1.50 | - | -
rxn03909: 1-Deoxy-D-xylulose-5-phosphate pyruvate-lyase (carboxylating) | Pyruvate + H+ + Glyceraldehyde3-phosphate => CO2 + 1-deoxy-D-xylulose5-phosphate | cytosol | 2.2.1.7 | - | -
rxn07292: L-cysteine:[ThiI] sulfurtransferase | L-Cysteine + C15811 <=> L-Alanine + C15812 | cytosol | 2.8.1.7 | - | -